L-alanine degradation via dehydrogenase pathway in Gryllotalpicola protaetiae

Class: Amino-acid degradation. Proteins placed by automatic annotation (unreviewed entries).

Sub-pathway: NH(3) and pyruvate from L-alanine
Step 1 of 1: alanine dehydrogenase (EC 1.4.1.1). Genes: ald (D7I44_13505, A0A387BTS7)
  L-alanine + NAD(+) + H2O = pyruvate + NH4(+) + NADH + H(+) [RHEA:18405]
